NAD(+) biosynthesis in Streptomyces nigrescens

Class: Cofactor biosynthesis. Proteins placed by automatic annotation (unreviewed entries).

Sub-pathway: NAD(+) from deamido-NAD(+) (ammonia route)
Step 1 of 1: NAD(+) synthase (EC 6.3.1.5). Genes: nadE (Sliba_24080, A0A640TJD7)
  deamido-NAD(+) + NH4(+) + ATP = AMP + diphosphate + NAD(+) + H(+) [RHEA:21188]

Sub-pathway: quinolinate from L-kynurenine
Step 2 of 3: kynureninase (EC 3.7.1.3). Genes: kynU (Sliba_41560, A0A640TIN5)
  3-hydroxy-L-kynurenine + H2O = 3-hydroxyanthranilate + L-alanine + H(+) [RHEA:25143]
  L-kynurenine + H2O = anthranilate + L-alanine + H(+) [RHEA:16813]

Sub-pathway: nicotinate D-ribonucleotide from quinolinate
Step 1 of 1: nicotinate-nucleotide diphosphorylase (carboxylating) (EC 2.4.2.19). Genes: nadC (Sliba_33990, A0A640TL34)
  nicotinate beta-D-ribonucleotide + CO2 + diphosphate = quinolinate + 5-phospho-alpha-D-ribose 1-diphosphate + 2 H(+) [RHEA:12733]
